A KEGG organism pathway
Organism: Pontimicrobium sp. SW4 (Prokaryotes > Bacteria > Bacteroidota > Pontimicrobium)
Derived from the reference map by orthology, which does not show that the pathway is active here.
Only part of this genome's gene assignments is listed here.

Genes
dnaA (ABGB03_09270): chromosomal replication initiator protein [K02313]
rpoN (ABGB03_13210): RNA polymerase sigma-54 factor [K03092]

Name of this pathway: Two-component system - Pontimicrobium sp. SW4
KEGG pathway pons02020
Class: Environmental Information Processing > Signal transduction

Two-component signal transduction systems enable bacteria to sense, respond, and adapt to changes in their environment or in their intracellular state. Each two-component system consists of a sensor protein-histidine kinase (HK) and a response regulator (RR). In the prototypical two-component pathway, the sensor HK phosphorylates its own conserved His residue in response to a signal(s) in the environment. Subsequently, the phosphoryl group of HK is transferred onto a specific Asp residue on the RR. The activated RR can then effect changes in cellular physiology, often by regulating gene expression. Two-component pathways thus often enable cells to sense and respond to stimuli by inducing changes in transcription.
